One subsystem of EMBL GEMs Leptospira licerasiae serovar Varillal str VAR 010, a genome-scale metabolic model of Leptospira licerasiae serovar Varillal str VAR 010: 9 reactions and 9 genes.
The model file names no subsystems; reactions are grouped by the subsystem or pathway that their identifiers have in BiGG, VMH, KEGG or MetaCyc, so a group may be only a fragment of its pathway.

reaction | equation | compartment | EC | gene rule | PMID
Aspartate kinase | L-Aspartate + ATP <=> 4-Phospho-L-aspartate + ADP | cytosol | 2.7.2.4 | WP_008593161.1 | -
L-allo-threonine dehydrogenase | L-Allo-threonine + NADP+ <=> L-2-Amino-3-oxobutanoate + H+ + NADPH | cytosol | 1.1.1.381 | WP_008589275.1 or WP_008593208.1 | -
Diaminopimelate epimerase | LL-2,6-Diaminoheptanedioate <=> Meso-2,6-Diaminoheptanedioate | cytosol | 5.1.1.7 | WP_008591423.1 | -
Diaminopimelate decarboxylase | Meso-2,6-Diaminoheptanedioate + H+ => CO2 + L-Lysine | cytosol | 4.1.1.20 | WP_008593339.1 | -
Homoserine dehydrogenase (NADPH) | L-Homoserine + NADP+ <=> L-Aspartate 4-semialdehyde + H+ + NADPH | cytosol | 1.1.1.3 | WP_008590373.1 | -
Dihydrodipicolinate synthase | L-Aspartate 4-semialdehyde + Pyruvate => 2,3-Dihydrodipicolinate + H+ + 2 H2O | cytosol | - | WP_008592973.1 | -
Dihydrodipicolinate reductase (NADPH) | 2,3-Dihydrodipicolinate + H+ + NADPH => NADP+ + 2,3,4,5-Tetrahydrodipicolinate | cytosol | 1.3.1.26 | WP_008592575.1 | -
Homoserine kinase | ATP + L-Homoserine => ADP + H+ + O-Phospho-L-homoserine | cytosol | 2.7.1.39 | WP_008590351.1 | -
Threonine synthase | H2O + O-Phospho-L-homoserine => Phosphate + L-Threonine | cytosol | 4.2.3.1 | - | -

Subsystem: Threonine and Lysine Metabolism